Hexose metabolism in Conservatibacter flavescens

Class: Carbohydrate metabolism. Proteins placed by automatic annotation (unreviewed entries).

Member: aldose 1-epimerase (EC 5.1.3.3). Genes: galM (CVP05_10785, A0A2M8S033), CVP05_08625 (A0A2M8S161)
  alpha-D-glucose = beta-D-glucose [RHEA:10264]
